Organism: Aegilops tauschii
Source: MapMan bin assignment (PLAZA 5.0)

Genes assigned to this bin (1):
- AET1Gv20517300

MapMan bin: Cell wall organisation > hemicellulose > xyloglucan > modification and degradation > xyloglucan O-acetyltransferase (AXY9)
Identifier: 21.2.1.2.1
Parent bin: Cell wall organisation > hemicellulose > xyloglucan > modification and degradation
